One subsystem of AGORA2 Clostridium fimetarium DSM 9179, a genome-scale metabolic model of Clostridium fimetarium DSM 9179, version 2.01: 15 reactions and 11 genes.

1. L-aspartate oxidase, EC 1.4.3.16
   L-aspartate + H2O + O2 -> Hydrogen peroxide + Ammonium + Oxaloacetate  (cytosol)
   Genes: BMY18_RS02270
   MetaNetX MNXR81763

2. L-aspartate oxidase, EC 1.4.3.16
   L-aspartate + Fumarate -> H+ + Iminoaspartate + Succinate  (cytosol)

3. quinolinate synthase, EC 4.1.99.-
   Dihydroxyacetone phosphate + Iminoaspartate -> 2 H2O + phosphate + quinolinate(2-)  (cytosol)
   Genes: BMY18_RS02265
   MetaNetX MNXR84092

4. Nicotinate-Nucleotide Diphosphorylase (Carboxylating), EC 2.4.2.19
   2 H+ + 5-Phospho-alpha-D-ribose 1-diphosphate + quinolinate(2-) -> CO2 + Nicotinate D-ribonucleotide + Diphosphate  (cytosol)
   Genes: BMY18_RS02275
   Rhea 12736; KEGG R03348; MetaNetX MNXR101980

5. Nicotinate-Nucleotide Adenylyltransferase, EC 2.7.7.1, 2.7.7.18
   ATP + H+ + Nicotinate D-ribonucleotide -> Deamino-NAD+ + Diphosphate  (cytosol)
   Genes: BMY18_RS18825
   Rhea 22863; KEGG R03005; MetaNetX MNXR101978

6. NAD synthase (nh3), EC 6.3.1.5, 6.3.5.1
   ATP + Deamino-NAD+ + Ammonium -> AMP + H+ + NAD+ + Diphosphate  (cytosol)
   Genes: BMY18_RS20245
   Rhea 21191; KEGG R00189; MetaNetX MNXR101897

7. NAD Synthase (Glutamine-Hydrolysing), EC 6.3.5.1
   ATP + Deamino-NAD+ + L-glutamine + H2O -> AMP + L-glutamate + H+ + NAD+ + Diphosphate  (cytosol)
   Genes: BMY18_RS20245
   Rhea 24387; KEGG R00257; MetaNetX MNXR97678

8. Nicotinate-nucleotide dimethylbenzimidazole phosphoribosyltransferase, EC 2.4.2.21
   5,6-Dimethylbenzimidazole + Nicotinate D-ribonucleotide -> N1-(5-Phospho-alpha-D-ribosyl)-5,6-dimethylbenzimidazole + H+ + Nicotinate  (cytosol)
   MetaNetX MNXR3837

9. NAPRTase, EC 2.4.2.11
   H+ + Nicotinate + 5-Phospho-alpha-D-ribose 1-diphosphate -> Nicotinate D-ribonucleotide + Diphosphate  (cytosol)
   Genes: BMY18_RS06655
   MetaNetX MNXR101910

10. Nicotinate D-Ribonucleotide Phosphohydrolase, EC 3.1.3.-, 3.1.3.5
   H2O + Nicotinate D-ribonucleotide -> Nicotinate D-ribonucleoside + phosphate  (cytosol)
   Genes: BMY18_RS07335 or BMY18_RS07895 or BMY18_RS06710
   Rhea 30938; KEGG R03346; MetaNetX MNXR102027

11. nucleotide phosphatase, EC 2.4.2.1
   H+ + Nicotinate + alpha-D-Ribose 1-phosphate <-> Nicotinate D-ribonucleoside + phosphate  (cytosol)
   Genes: BMY18_RS14415
   MetaNetX MNXR3856

12. L-aspartate oxidase, EC 1.4.3.16
   L-aspartate + O2 -> Hydrogen peroxide + H+ + Iminoaspartate  (cytosol)
   Genes: BMY18_RS02270
   MetaNetX MNXR81767

13. NAD Kinase, EC 2.7.1.23
   ATP + NAD+ -> ADP + H+ + NADP+  (cytosol)
   Genes: BMY18_RS19630
   Rhea 18632; KEGG R00104; MetaNetX MNXR101882

14. NAD kinase (dTTP), EC 2.7.1.23
   dTTP + NAD+ -> dTDP + H+ + NADP+  (cytosol)
   Genes: BMY18_RS19630
   MetaNetX MNXR94325

15. Purine-Nucleoside Phosphorylase, EC 2.4.2.-, 2.4.2.1
   phosphate + N-Ribosylnicotinamide <-> H+ + Nicotinamide + alpha-D-Ribose 1-phosphate  (cytosol)
   Genes: BMY18_RS14415
   KEGG R02294; MetaNetX MNXR103048

Genes: BMY18_RS02270, BMY18_RS19630, BMY18_RS20245, BMY18_RS06655, BMY18_RS18825, BMY18_RS02275, BMY18_RS14415, BMY18_RS07335, BMY18_RS07895, BMY18_RS06710, BMY18_RS02265

Subsystem: NAD metabolism